Scimp
Organism: Rattus norvegicus (translated from human by orthology)
Identifier: F1LYV1

Regulation collected from pathway and interaction resources:
1. E2f4 regulates transcription of Scimp [HTRIdb; PMID 17531812]